Organism: Oryza sativa Japonica Group
Source: MapMan bin assignment (MapMan store resource 541)

Genes assigned to this bin (2):
- LOC4345906 (uncharacterized LOC4345906)
- LOC4347367 (uncharacterized LOC4347367)

MapMan bin: Cell division > cell cycle organisation > chromosome segregation > centromere assembly and maintenance > chromosome passenger complex (CPC) > component INCENP/WYRD
Identifier: 13.2.3.2.1.2
Parent bin: Cell division > cell cycle organisation > chromosome segregation > centromere assembly and maintenance > chromosome passenger complex (CPC)
